Thyroid hormone signaling pathway - Sciurus carolinensis (gray squirrel)
KEGG pathway ncar04919
Organism: Sciurus carolinensis (gray squirrel) (Eukaryotes > Animals > Mammals > Rodents)
Derived from the reference map by orthology, which does not show that the pathway is active here.
Class: Organismal Systems > Endocrine system

The thyroid hormones (THs) are important regulators of growth, development and metabolism. The action of TH is mainly mediated by T3 (3,5,3'-triiodo-L-thyronine). Thyroid hormones, L-thyroxine (T4) and T3 enter the cell through transporter proteins. Although the major form of TH in the blood is T4, it is converted to the more active hormone T3 within cells. T3 binds to nuclear thyroid hormone receptors (TRs), which functions as a ligand-dependent transcription factor and controls the expression of target genes (genomic action). Nongenomic mechanisms of action is initiated at the integrin receptor. The plasma membrane alpha(v)beta(3)-integrin has distinct binding sites for T3 and T4. One binding site binds only T3 and activates the phosphatidylinositol 3-kinase (PI3K) pathway. The other binding site binds both T3 and T4 and activates the ERK1/2 MAP kinase pathway.

Interactions and regulation (reference wiring, genes placed by orthology):
  Key: -> activation, -| inhibition, => induced expression, =| repressed expression, --- binding, -+- dissociation, ..> indirect effect, -/- lost interaction, ... state change.
  Triiodothyronine -> the complex of Itgb3 + Itgav
  the complex of Itgb3 + Itgav -> Plcb3 group (Plcb3, Plcb4, Plcb1, Plcb2, Plcd1, Plcd4, Plcd3, Plce1, Plcg1, Plcg2, Plcz1); Hras group (Hras, Kras, Nras, 124991017 [KRAS]) (indirect effect)
  Hras group -> Raf1
  Raf1 -> Map2k1/Map2k2 (phosphorylation)
  Map2k1/Map2k2 -> Mapk3/Mapk1 (phosphorylation)
  Mapk3/Mapk1 -> Stat1; Tp53; Esr1; Thrb (phosphorylation)
  Mapk3/Mapk1 -> Atp1a3 group (Atp1a3, Atp1a1, Atp1b1, Atp1b4, Atp1b2, Atp1b3, Fxyd2, 124979517 [ATP1A])
  Plcb3 group -> D-myo-Inositol 1,4,5-trisphosphate; Diacylglycerol
  Diacylglycerol -> Prkca/Prkcb/Prkcg
  Prkca/Prkcb/Prkcg -> Mapk3/Mapk1 (indirect effect)
  Prkca/Prkcb/Prkcg -> Slc9a1 (phosphorylation)
  3',5'-Cyclic AMP -> Prkaca/Prkacb
  Prkaca/Prkacb -> Map2k1/Map2k2
  the complex of Ncor1 + Sin3a + Hdac1 group (Hdac1, Hdac2, Hdac3, 124992800 [HDAC3]) --- the complex of Thra/Thrb + Rxra/Rxrb/Rxrg
  Triiodothyronine --- Thra/Thrb
  Thyroxine -> the complex of Itgb3 + Itgav
  Calcium cation -> Prkca/Prkcb/Prkcg
  the complex of Kat2b/Kat2a + Ncoa1/Ncoa2/Ncoa3 + Crebbp/Ep300 --- the complex of Thra/Thrb + Rxra/Rxrb/Rxrg
  the complex of Med4 group (Med4, Med12, Med12l, Med13, Med13l, Med14, Med16, Med17, Med24, Med27, Med30) + Med1 + Med4 group --- the complex of Thra/Thrb + Rxra/Rxrb/Rxrg
  Triiodothyronine -> the complex of Itgb3 + Itgav
  the complex of Itgb3 + Itgav -> Src
  Src -> Pik3cd group (Pik3cd, Pik3cb, Pik3ca, Pik3r2, Pik3r1) (phosphorylation)
  Pik3cd group -> Atp1a3 group (indirect effect)
  Pik3cd group -> Phosphatidylinositol-3,4,5-trisphosphate
  Pik3cd group -> Thra
  Pik3cd group => Rcan2; Hif1a (indirect effect)
  Phosphatidylinositol-3,4,5-trisphosphate -> Akt3/Akt2/Akt1
  Akt3/Akt2/Akt1 -> Mdm2/124971738 [MDM2]; Tbc1d4; Pfkfb2 (phosphorylation)
  Akt3/Akt2/Akt1 -| Gsk3b; Tsc2; Bad; Foxo1; Casp9 (phosphorylation)
  Tsc2 -| Rheb
  Rheb -> Mtor
  Gsk3b -| Ctnnb1 (phosphorylation)
  Mdm2/124971738 [MDM2] -| Tp53
  Hif1a => Slc2a1; Pfkp/Pfkl/124981973 [pfkA]
  Thrb => Ccnd1; Gata4; Rcan1/124975873 [RCAN1]; Hif1a; Myc; Myh6/Myh7; Atp2a1/Atp2a3/Atp2a2; Pln; Wnt4; Ctnnb1
  Triiodothyronine --- Thrb; Thra
  Thrb -> Pik3cd group
  Pdpk1 -> Akt3/Akt2/Akt1
  Thra => Myh6/Myh7; Atp2a1/Atp2a3/Atp2a2; Pln; Wnt4; Ctnnb1; Notch1 group (Notch1, Notch2, Notch3, Notch4); Bmp4
  Thyroxine --- Thra
  Thra -> Actb group (Actb, Actg1, 124958454 [ACTB_G1], 124971792 [ACTB_G1], 124976675 [ACTB_G1], 124982432 [ACTB_G1], 124984855 [ACTB_G1])

Genes:
  Wnt4 (124994115): wingless-type MMTV integration site family, member 4 [K00408]
  Pfkp (124961595): ATP-dependent 6-phosphofructokinase, platelet type isoform X1 [K00850; EC 2.7.1.11]
  124981973: ATP-dependent 6-phosphofructokinase, muscle type [K00850; EC 2.7.1.11]
  Pfkl (124992452): ATP-dependent 6-phosphofructokinase, liver type [K00850; EC 2.7.1.11]
  Pik3cd (124963509): phosphatidylinositol 4,5-bisphosphate 3-kinase catalytic subunit delta isoform isoform X1 [K00922; EC 2.7.1.153]
  Pik3cb (124993166): phosphatidylinositol 4,5-bisphosphate 3-kinase catalytic subunit beta isoform [K00922; EC 2.7.1.153]
  Pik3ca (124993330): phosphatidylinositol 4,5-bisphosphate 3-kinase catalytic subunit alpha isoform [K00922; EC 2.7.1.153]
  Plcg1 (124977089): 1-phosphatidylinositol 4,5-bisphosphate phosphodiesterase gamma-1 [K01116; EC 3.1.4.11]
  Fxyd2 (124960527): sodium\/potassium-transporting ATPase subunit gamma-like isoform X1 [K01538]
  Atp1a3 (124967385): sodium/potassium-transporting ATPase subunit alpha-3 isoform X1 [K01539; EC 7.2.2.13]
  124979517: sodium/potassium-transporting ATPase subunit alpha-2 [K01539; EC 7.2.2.13]
  Atp1a1 (124981180): LOW QUALITY PROTEIN: sodium/potassium-transporting ATPase subunit alpha-1-like [K01539; EC 7.2.2.13]
  Atp1b1 (124961571): sodium/potassium-transporting ATPase subunit beta [K01540]
  Atp1b4 (124972490): sodium/potassium-transporting ATPase subunit beta [K01540]
  Atp1b2 (124981128): sodium/potassium-transporting ATPase subunit beta [K01540]
  Atp1b3 (124992537): sodium/potassium-transporting ATPase subunit beta [K01540]
  Dio1 (124991557): type I iodothyronine deiodinase-like [K01562; EC 1.21.99.4]
  Ctnnb1 (124969493): catenin beta 1 [K02105]
  Bad (124958534): Bcl-2-antagonist of cell death [K02158]
  Notch1 (124964328): Notch 1 [K02599]
  Pik3r2 (124968815): phosphatidylinositol 3-kinase regulatory subunit beta [K02649]
  Pik3r1 (124986648): phosphatidylinositol 3-kinase regulatory subunit alpha isoform X1 [K02649]
  Prkca (124979014): protein kinase C alpha type isoform X1 [K02677; EC 2.7.11.13]
  Hras (124958599): GTPase HRas isoform X1 [K02833]
  Gsk3b (124992642): LOW QUALITY PROTEIN: glycogen synthase kinase-3 beta-like [K03083; EC 2.7.11.26]
  Prkaca (124969119): cAMP-dependent protein kinase catalytic subunit alpha isoform X1 [K04345; EC 2.7.11.11]
  Prkacb (124985819): cAMP-dependent protein kinase catalytic subunit beta isoform X1 [K04345; EC 2.7.11.11]
  Raf1 (124971006): RAF proto-oncogene serine/threonine-protein kinase isoform X1 [K04366; EC 2.7.11.1]
  Map2k1 (124977990): dual specificity mitogen-activated protein kinase kinase 1 [K04368; EC 2.7.12.2]
  Map2k2 (124969568): dual specificity mitogen-activated protein kinase kinase 2 [K04369; EC 2.7.12.2]
  Mapk3 (124970294): mitogen-activated protein kinase 3 [K04371; EC 2.7.11.24]
  Mapk1 (124990635): LOW QUALITY PROTEIN: mitogen-activated protein kinase 1-like [K04371; EC 2.7.11.24]
  Myc (124965808): Myc proto-oncogene protein [K04377]
  Casp9 (124966493): caspase-9-like [K04399; EC 3.4.22.62]
  Tp53 (124980281): cellular tumor antigen p53 [K04451]
  Akt3 (124962260): LOW QUALITY PROTEIN: RAC-gamma serine/threonine-protein kinase-like [K04456; EC 2.7.11.1]
  Akt2 (124966582): RAC-beta serine/threonine-protein kinase [K04456; EC 2.7.11.1]
  Akt1 (124976076): RAC-alpha serine/threonine-protein kinase [K04456; EC 2.7.11.1]
  Crebbp (124969981): CREB-binding protein isoform X1 [K04498; EC 2.3.1.48]
  Ep300 (124982357): histone acetyltransferase p300 isoform X1 [K04498; EC 2.3.1.48]
  Ccnd1 (124958520): G1/S-specific cyclin-D1 [K04503]
  Ncor1 (124980870): nuclear receptor corepressor 1 isoform X1 [K04650]
  Bmp4 (124976922): bone morphogenetic protein 4 [K04662]
  Thra (124981430): thyroid hormone receptor alpha [K05547]
  124958454: actin, muscle-like [K05692]
  Actb (124969779): actin, cytoplasmic 1 [K05692]
  124971792: actin, cytoplasmic 1-like [K05692]
  124976675: actin, cytoplasmic 2-like [K05692]
  Actg1 (124979796): actin, cytoplasmic 2 [K05692]
  124982432: actin, cytoplasmic 1-like [K05692]
  124984855: actin, cytoplasmic 1-like [K05692]
  Src (124977049): proto-oncogene tyrosine-protein kinase Src isoform X1 [K05704; EC 2.7.10.2]
  Slc9a1 (124990681): sodium/hydrogen exchanger 1 [K05742]
  Pln (124988557): phospholamban [K05852]
  Atp2a1 (124969905): sarcoplasmic/endoplasmic reticulum calcium ATPase 1 [K05853; EC 7.2.2.10]
  Atp2a3 (124980515): sarcoplasmic/endoplasmic reticulum calcium ATPase 3 isoform X1 [K05853; EC 7.2.2.10]
  Atp2a2 (124990126): sarcoplasmic/endoplasmic reticulum calcium ATPase 2 [K05853; EC 7.2.2.10]
  Plcd1 (124969395): 1-phosphatidylinositol 4,5-bisphosphate phosphodiesterase delta-1 isoform X1 [K05857; EC 3.1.4.11]
  Plcd4 (124979007): 1-phosphatidylinositol 4,5-bisphosphate phosphodiesterase delta-4-like [K05857; EC 3.1.4.11]
  Plcd3 (124981303): 1-phosphatidylinositol 4,5-bisphosphate phosphodiesterase delta-3 isoform X1 [K05857; EC 3.1.4.11]
  Plcb3 (124959812): 1-phosphatidylinositol 4,5-bisphosphate phosphodiesterase beta-3 isoform X1 [K05858; EC 3.1.4.11]
  Plcb4 (124972679): 1-phosphatidylinositol 4,5-bisphosphate phosphodiesterase beta-4 isoform X1 [K05858; EC 3.1.4.11]
  Plcb1 (124976705): 1-phosphatidylinositol 4,5-bisphosphate phosphodiesterase beta-1 isoform X1 [K05858; EC 3.1.4.11]
  Plcb2 (124977474): 1-phosphatidylinositol 4,5-bisphosphate phosphodiesterase beta-2 isoform X1 [K05858; EC 3.1.4.11]
  Plcg2 (124966613): 1-phosphatidylinositol 4,5-bisphosphate phosphodiesterase gamma-2 [K05859; EC 3.1.4.11]
  Plce1 (124984889): 1-phosphatidylinositol 4,5-bisphosphate phosphodiesterase epsilon-1 isoform X1 [K05860; EC 3.1.4.11]
  Plcz1 (124982822): 1-phosphatidylinositol 4,5-bisphosphate phosphodiesterase zeta-1-like [K05861; EC 3.1.4.11]
  Kat2b (124968608): LOW QUALITY PROTEIN: histone acetyltransferase KAT2B-like [K06062; EC 2.3.1.48]
  Kat2a (124979680): histone acetyltransferase KAT2A isoform X1 [K06062; EC 2.3.1.48]
  Hdac1 (124960595): histone deacetylase 1 [K06067; EC 3.5.1.98]
  Hdac2 (124988795): histone deacetylase 2 [K06067; EC 3.5.1.98]
  Pdpk1 (124970168): 3-phosphoinositide-dependent protein kinase 1 isoform X1 [K06276; EC 2.7.11.1]
  Itgav (124979207): integrin alpha-V isoform X1 [K06487]
  Itgb3 (124981113): integrin beta-3-like [K06493]
  124971738: E3 ubiquitin-protein ligase Mdm2-like [K06643; EC 2.3.2.27]
  Mdm2 (124983594): E3 ubiquitin-protein ligase Mdm2 isoform X1 [K06643; EC 2.3.2.27]
  Foxo1 (124985154): forkhead box protein O1 [K07201]
  Mtor (124979992): serine/threonine-protein kinase mTOR [K07203; EC 2.7.11.1]
  Tsc2 (124970035): tuberin isoform X1 [K07207]
  Rheb (124990711): Ras homolog enriched in brain [K07208]
  Slc2a1 (124985724): MFS transporter, SP family, solute carrier family 2 (facilitated glucose transporter), member 1 [K07299]
  Dio3 (124977702): thyroxine 5-deiodinase-like [K07754; EC 1.21.99.3]
  Kras (124982118): GTPase KRas isoform X1 [K07827]
  124991017: GTPase KRas-like [K07827]
  Nras (124962389): GTPase NRas [K07828]
  Slc16a10 (124989789): MFS transporter, MCT family, solute carrier family 16 (monocarboxylic acid transporters), member 10 [K08187]
  Slc16a2 (124971887): MFS transporter, MCT family, solute carrier family 16 (monocarboxylic acid transporters), member 2 [K08231]
  Hif1a (124976926): hypoxia-inducible factor 1 alpha [K08268]
  Thrb (124967874): thyroid hormone receptor beta [K08362]
  Rxra (124964436): retinoid X receptor alpha [K08524]
  Rxrb (124988773): retinoid X receptor beta [K08525]
  Rxrg (124961684): retinoid X receptor gamma [K08526]
  Esr1 (124988588): estrogen receptor isoform X1 [K08550]
  Slco1c1 (124983961): solute carrier organic anion transporter family, member 1C [K08747]
  Ncoa1 (124962973): nuclear receptor coactivator 1 isoform X1 [K09101; EC 2.3.1.48]
  Gata4 (124982551): GATA-binding protein 4 [K09183]
  Stat1 (124979200): signal transducer and activator of transcription 1 [K11220]
  Ncoa2 (124982328): nuclear receptor coactivator 2 isoform X1 [K11255]
  Ncoa3 (124970861): nuclear receptor coactivator 3 isoform X1 [K11256; EC 2.3.1.48]
  Hdac3 (124986785): histone deacetylase 3 [K11404; EC 3.5.1.98]
  124992800: LOW QUALITY PROTEIN: histone deacetylase 3-like [K11404; EC 3.5.1.98]
  Sin3a (124977313): paired amphipathic helix protein Sin3a [K11644]
  Med17 (124960447): mediator of RNA polymerase II transcription subunit 17 [K15133]
  Med30 (124992834): mediator of RNA polymerase II transcription subunit 30 [K15143]
  Med1 (124980292): LOW QUALITY PROTEIN: mediator of RNA polymerase II transcription subunit 1-like [K15144]
  Med4 (124984927): mediator of RNA polymerase II transcription subunit 4 [K15146]
  Med14 (124971845): mediator of RNA polymerase II transcription subunit 14 isoform X1 [K15156]
  Med16 (124968605): mediator of RNA polymerase II transcription subunit 16 [K15159]
  Med12 (124972137): mediator of RNA polymerase II transcription subunit 12 [K15162]
  Med12l (124992720): mediator of RNA polymerase II transcription subunit 12-like protein isoform X1 [K15162]
  Med13 (124979022): LOW QUALITY PROTEIN: mediator of RNA polymerase II transcription subunit 13-like [K15164]
  Med13l (124990256): mediator of RNA polymerase II transcription subunit 13-like isoform X1 [K15164]
  Med24 (124981428): mediator of RNA polymerase II transcription subunit 24 isoform X1 [K15167]
  Med27 (124964420): mediator of RNA polymerase II transcription subunit 27 [K15170]
  Myh6 (124977759): myosin-6 [K17751]
  Myh7 (124977760): myosin-7 [K17751]
  124975873: calcipressin-1-like [K17901]
  Rcan1 (124992930): calcipressin-1 isoform X1 [K17901]
  Tbc1d4 (124984719): TBC1 domain family member 4 isoform X1 [K17902]
  Rcan2 (124988988): calcipressin-2 [K17903]
  Dio2 (124978289): LOW QUALITY PROTEIN: type II iodothyronine deiodinase-like [K17904; EC 1.21.99.4]
  Pfkfb2 (124961597): 6-phosphofructo-2-kinase/fructose-2, 6-bisphosphatase 2 isoform X1 [K19029; EC 2.7.1.105, 3.1.3.46]
  Prkcb (124970211): LOW QUALITY PROTEIN: protein kinase C beta type-like [K19662; EC 2.7.11.13]
  Prkcg (124967611): protein kinase C gamma type [K19663; EC 2.7.11.13]
  Notch2 (124982689): neurogenic locus notch homolog protein 2 isoform X1 [K20994]
  Notch3 (124968760): Notch 3 [K20995]
  Notch4 (124988287): Notch 4 [K20996]
